Pathway: Ascorbate and aldarate metabolism - Epidermidibacterium keratini
KEGG pathway eke00053
Organism: Epidermidibacterium keratini (Prokaryotes > Bacteria > Actinomycetota > Epidermidibacterium)
Projected from a reference pathway through KEGG orthologs, so not all of it need apply to this organism.
Class: Metabolism > Carbohydrate metabolism

Reactions
UDP-glucose => UDP-glucuronate. UDP-glucose + H2O + 2 NAD+ <=> UDP-glucuronate + 2 NADH + 2 H+ (R00286, EC 1.1.1.22). Catalysed by UDPglucose 6-dehydrogenase: EK0264_12515, EK0264_08925.
Ascorbate => L-Ascorbate 6-phosphate. Protein N(pi)-phospho-L-histidine + Ascorbate <=> Protein histidine + L-Ascorbate 6-phosphate (R07671, EC 2.7.1.194). Catalysed by ascorbate PTS system EIIA or EIIAB component: EK0264_13485; ascorbate PTS system EIIC component: EK0264_13480.
D-Glucuronolactone <=> D-Glucarate. D-Glucuronolactone + NAD+ + 2 H2O <=> D-Glucarate + NADH + H+ (R02957, EC 1.2.1.3). Catalysed by aldehyde dehydrogenase (NAD+): EK0264_04455.
2,5-Dioxopentanoate <=> 2-Oxoglutarate. 2,5-Dioxopentanoate + NADP+ + H2O <=> 2-Oxoglutarate + NADPH + H+ (R00264, EC 1.2.1.3). Catalysed by aldehyde dehydrogenase (NAD+): EK0264_04455.
